Tetrahydrofolate interconversion in Puccinia coronata f. sp. avenae

Class: One-carbon metabolism. Proteins placed by automatic annotation (unreviewed entries).

Member: glycine hydroxymethyltransferase (EC 2.1.2.1). Genes: PCANC_16880 (A0A2N5SHV5), PCANC_05587 (A0A2N5SRV5), PCANC_12388 (A0A2N5UU51), PCANC_05584 (A0A2N5VWZ1)
  (6R)-5,10-methylene-5,6,7,8-tetrahydrofolate + glycine + H2O = (6S)-5,6,7,8-tetrahydrofolate + L-serine [RHEA:15481]
Other members. Genes: PCANC_26434 (A0A2N5TFM9), PCANC_26836 (A0A2N5UTG9), PCANC_14403 (A0A2N5UZB3)
